Malonyl-CoA biosynthesis in [Clostridium] saccharolyticum WM1

Class: Lipid metabolism. Proteins placed by automatic annotation (unreviewed entries).

Sub-pathway: malonyl-CoA from acetyl-CoA
Step 1 of 1: biotin carboxylase (EC 6.3.4.14). Genes: Closa_0038 (D9R0N2)
  N(6)-biotinyl-L-lysyl-[protein] + hydrogencarbonate + ATP = N(6)-carboxybiotinyl-L-lysyl-[protein] + ADP + phosphate + H(+) [RHEA:13501]
Step 1 of 1: acetyl-CoA carboxytransferase (EC 2.1.3.15). Genes: accD (Closa_0039, D9R0N3)
  N(6)-carboxybiotinyl-L-lysyl-[protein] + acetyl-CoA = N(6)-biotinyl-L-lysyl-[protein] + malonyl-CoA [RHEA:54728]
